Organism: Brevirhabdus pacifica. Proteins placed by automatic annotation (unreviewed entries).

Sub-pathway: succinyl-CoA from propanoyl-CoA
Step 1 of 3: propionyl-CoA carboxylase (EC 6.4.1.3). Genes: BV394_03760 (A0A1U7DG28)
  propanoyl-CoA + hydrogencarbonate + ATP = (S)-methylmalonyl-CoA + ADP + phosphate + H(+) [RHEA:23720]

Pathway: propanoyl-CoA degradation (metabolic intermediate metabolism) in Brevirhabdus pacifica.
